Organism: Desulfovibrio ferrophilus. Proteins placed by automatic annotation (unreviewed entries).

Sub-pathway: cob(II)yrinate a,c-diamide from sirohydrochlorin (anaerobic route)
Step 6 of 10: cobalt-precorrin-5B (C(1))-methyltransferase (EC 2.1.1.195). Genes: cbiD (DFE_2976, A0A2Z6B2H9)
  Co-precorrin-5B + S-adenosyl-L-methionine = Co-precorrin-6A + S-adenosyl-L-homocysteine [RHEA:26285]
Step 10 of 10: cobyrinate a,c-diamide synthase (glutamine-hydrolyzing) (EC 6.3.5.11). Genes: cobB (DFE_2977, A0A2Z6B2L9), cbiA (DFE_3073, A0A2Z6B2Q3)
  cob(II)yrinate + 2 L-glutamine + 2 ATP + 2 H2O = cob(II)yrinate a,c diamide + 2 L-glutamate + 2 ADP + 2 phosphate + 2 H(+) [RHEA:26289]

Sub-pathway: adenosylcobalamin from cob(II)yrinate a,c-diamide
Step 5 of 7: adenosylcobinamide-phosphate guanylyltransferase (EC 2.7.7.62); adenosylcobinamide kinase (EC 2.7.1.156). Genes: DFE_3030 (A0A2Z6B2V1)
  adenosylcob(III)inamide phosphate + GTP + H(+) = adenosylcob(III)inamide-GDP + diphosphate [RHEA:22712]
  adenosylcob(III)inamide + GTP = adenosylcob(III)inamide phosphate + GDP + H(+) [RHEA:15765]
  adenosylcob(III)inamide + ATP = adenosylcob(III)inamide phosphate + ADP + H(+) [RHEA:15769]
Step 7 of 7: adenosylcobinamide-GDP ribazoletransferase (EC 2.7.8.26). Genes: cobS (DFE_2900, A0A2Z6B2I2)
  alpha-ribazole + adenosylcob(III)inamide-GDP = adenosylcob(III)alamin + GMP + H(+) [RHEA:16049]
  alpha-ribazole 5'-phosphate + adenosylcob(III)inamide-GDP = adenosylcob(III)alamin 5'-phosphate + GMP + H(+) [RHEA:23560]

Not placed at a step:
Member: threonine-phosphate decarboxylase (EC 4.1.1.81). Genes: cobQ (DFE_3111, A0A2Z6B2V6)
  O-phospho-L-threonine + H(+) = (R)-1-aminopropan-2-yl phosphate + CO2 [RHEA:11492]
Other members. Genes: cbiC (DFE_0012, A0A2Z6AU42), cobD (DFE_0472, A0A2Z6AVF3), cobI_1 (DFE_1018, A0A2Z6AWW2), DFE_2975 (A0A2Z6B2J1), DFE_2967 (A0A2Z6B2K9), DFE_3286 (A0A2Z6B3D6)

Pathway: adenosylcobalamin biosynthesis (cofactor biosynthesis) in Desulfovibrio ferrophilus.
